Pathway: alpha-Linolenic acid metabolism - Brucella intermedia
KEGG pathway oin00592
Organism: Brucella intermedia (Prokaryotes > Bacteria > Alphaproteobacteria > Brucella)
The steps and any description are KEGG's general ones. This genome's genes are matched to them by orthology.
Class: Metabolism > Lipid metabolism

Reactions
- 3-Oxo-OPC8-CoA => OPC6-CoA. OPC6-CoA + Acetyl-CoA <=> CoA + 3-Oxo-OPC8-CoA (R07891, EC 2.3.1.16). Catalysed by acetyl-CoA acyltransferase: IAR37_21505.
- 3-Oxo-OPC6-CoA => OPC4-CoA. OPC4-CoA + Acetyl-CoA <=> CoA + 3-Oxo-OPC6-CoA (R07895, EC 2.3.1.16). Catalysed by acetyl-CoA acyltransferase: IAR37_21505.
- 3-Oxo-OPC4-CoA => (+)-7-Isojasmonic acid CoA. (+)-7-Isojasmonic acid CoA + Acetyl-CoA <=> CoA + 3-Oxo-OPC4-CoA (R07899, EC 2.3.1.16). Catalysed by acetyl-CoA acyltransferase: IAR37_21505.
